# Mismatch repair - Acinetobacter tandoii
KEGG pathway atn03430
Organism: Acinetobacter tandoii (Prokaryotes > Bacteria > other Gammaproteobacteria > Acinetobacter)
Projected from a reference pathway through KEGG orthologs, so not all of it need apply to this organism.
Class: Genetic Information Processing > Replication and repair

[Genes]
mutS (FM020_06065): DNA mismatch repair protein MutS [K03555]
mutL (FM020_09380): DNA mismatch repair endonuclease MutL [K03572]
FM020_13690: ATP-dependent helicase [K03657; EC 5.6.2.4]
FM020_10700: 3'-5' exonuclease [K10857; EC 3.1.11.-]
recJ (FM020_16645): single-stranded-DNA-specific exonuclease RecJ [K07462; EC 3.1.-.-]
ssb (FM020_00145): single-stranded DNA-binding protein [K03111]
ssb (FM020_10070): single-stranded DNA-binding protein [K03111]
dnaE (FM020_09945): DNA polymerase III subunit alpha [K02337; EC 2.7.7.7]
FM020_16040: DNA polymerase III subunit beta [K02338; EC 2.7.7.7]
FM020_07255: DNA polymerase III subunit gamma/tau [K02343; EC 2.7.7.7]
holA (FM020_01590): DNA polymerase III subunit delta [K02340; EC 2.7.7.7]
FM020_09305: DNA polymerase III subunit delta' [K02341; EC 2.7.7.7]
dnaQ (FM020_03775): DNA polymerase III subunit epsilon [K14159; EC 3.1.26.4, 2.7.7.7]
FM020_14915: DNA polymerase III subunit chi [K02339; EC 2.7.7.7]
ligA (FM020_12530): NAD-dependent DNA ligase LigA [K01972; EC 6.5.1.2]
